Organism: Halopenitus persicus CBA1233, genome GCF_002355635.1 (Euryarchaeota); 18 of 24 orthologous groups of one pathway present.

- CysG, Uroporphyrinogen-III C-methyltransferase (COG0007; EC 2.1.1.107): CPZ00_RS07090 (WP_096390263.1, 301 aa)
  uroporphyrinogen III + 2 S-adenosyl-L-methionine = precorrin-2 + 2 S-adenosyl-L-homocysteine + H(+)
- CobJ, Precorrin-3B methylase (COG1010; EC 2.1.1.131): CPZ00_RS11380 (WP_096390983.1, 305 aa), CPZ00_RS11385 (WP_096390984.1, 345 aa)
  precorrin-3B + S-adenosyl-L-methionine = precorrin-4 + S-adenosyl-L-homocysteine + 3 H(+)
- CobM, Precorrin-4 methylase (COG2875; EC 2.1.1.133;EC 2.1.1.271): CPZ00_RS11370 (WP_096390981.1, 331 aa)
  precorrin-4 + S-adenosyl-L-methionine = precorrin-5 + S-adenosyl-L-homocysteine; Co-precorrin-4 + S-adenosyl-L-methionine = Co-precorrin-5A + S-adenosyl-L-homocysteine + H(+)
- CobL, Precorrin-6B methylase 1 (COG2241; EC 2.1.1.132): CPZ00_RS11465 (WP_096391704.1, 281 aa)
  precorrin-6B + 2 S-adenosyl-L-methionine = precorrin-8X + 2 S-adenosyl-L-homocysteine + CO2 + 3 H(+)
- CobL, Precorrin-6B methylase 2 (COG2242; EC 2.1.1.132): CPZ00_RS07485 (WP_233255058.1, 248 aa), CPZ00_RS11360 (WP_096390979.1, 222 aa)
  precorrin-6B + 2 S-adenosyl-L-methionine = precorrin-8X + 2 S-adenosyl-L-homocysteine + CO2 + 3 H(+)
- CobH, Precorrin-8X methylmutase CbiC/CobH (COG2082; EC 5.4.99.61): CPZ00_RS11460 (WP_096390998.1, 262 aa)
  precorrin-8X + 3 H(+) = hydrogenobyrinate
- CobB, Cobyrinic acid a,c-diamide synthase (COG1797; EC 6.3.5.9;EC6.3.5.11): CPZ00_RS02075 (WP_096389210.1, 515 aa)
  hydrogenobyrinate + 2 L-glutamine + 2 ATP + 2 H2O = hydrogenobyrinate a,c-diamide + 2 L-glutamate + 2 ADP + 2 phosphate + 2 H(+); cob(II)yrinate + 2 L-glutamine + 2 ATP + 2 H2O = cob(II)yrinate a,c diamide + 2 L-glutamate + 2 ADP + 2 phosphate + 2 H(+)
- CobN, Cobalamin biosynthesis protein CobN, Mg-chelatase (COG1429; EC 6.6.1.2): CPZ00_RS11455 (WP_096390997.1, 1307 aa)
  hydrogenobyrinate a,c-diamide + Co(2+) + ATP + H2O = cob(II)yrinate a,c diamide + ADP + phosphate + 5 H(+)
- BtuR, ATP:corrinoid adenosyltransferase (COG2109; EC 2.5.1.17): CPZ00_RS10700 (WP_233255177.1, 230 aa)
  (1) 2 cob(II)alamin + reduced [electron-transfer flavoprotein] + 2 ATP = 2 adenosylcob(III)alamin + 2 triphosphate + oxidized [electron-transfer flavoprotein] + 3 H(+). (2) 2 cob(II)yrinate a,c diamide + reduced [electron-transfer flavoprotein] + 2 ATP = 2 adenosylcob(III)yrinate a,c-diamide + 2 triphosphate + oxidized [electron-transfer flavoprotein] + 3 H(+)
- PduO, Cob(II)alamin adenosyltransferase (COG2096; EC 2.5.1.17): CPZ00_RS03565 (WP_096389662.1, 177 aa)
  (1) 2 cob(II)alamin + reduced [electron-transfer flavoprotein] + 2 ATP = 2 adenosylcob(III)alamin + 2 triphosphate + oxidized [electron-transfer flavoprotein] + 3 H(+). (2) 2 cob(II)yrinate a,c diamide + reduced [electron-transfer flavoprotein] + 2 ATP = 2 adenosylcob(III)yrinate a,c-diamide + 2 triphosphate + oxidized [electron-transfer flavoprotein] + 3 H(+)
- CobQ, Cobyric acid synthase (COG1492; EC 6.3.5.10): CPZ00_RS10705 (WP_096390865.1, 564 aa)
  adenosylcob(III)yrinate a,c-diamide + 4 L-glutamine + 4 ATP + 4 H2O = adenosylcob(III)yrate + 4 L-glutamate + 4 ADP + 4 phosphate + 4 H(+)
- CbiB, Cobalamin biosynthesis protein CobD/CbiB (COG1270; EC 6.3.1.10): CPZ00_RS09390 (WP_096390647.1, 326 aa)
  (1) (R)-1-aminopropan-2-yl phosphate + adenosylcob(III)yrate + ATP = adenosylcob(III)inamide phosphate + ADP + phosphate + H(+). (2) (R)-1-aminopropan-2-ol + adenosylcob(III)yrate + ATP = adenosylcob(III)inamide + ADP + phosphate + H(+)
- CobY, GTP:adenosylcobinamide-phosphate guanylyltransferase (COG2266; EC 2.7.7.62): CPZ00_RS09400 (WP_233255065.1, 243 aa)
  adenosylcob(III)inamide phosphate + GTP + H(+) = adenosylcob(III)inamide-GDP + diphosphate
- CobS, Cobalamin synthase CobS (adenosylcobinamide-GDP ribazoletransferase) (COG0368; EC 2.7.8.26): CPZ00_RS09395 (WP_096391662.1, 273 aa)
  (1) alpha-ribazole + adenosylcob(III)inamide-GDP = adenosylcob(III)alamin + GMP + H(+). (2) alpha-ribazole 5'-phosphate + adenosylcob(III)inamide-GDP = adenosylcob(III)alamin 5'-phosphate + GMP + H(+)
- SirB, Sirohydrochlorin ferrochelatase (COG2138; EC 4.99.1.3): CPZ00_RS11400 (WP_096390987.1, 413 aa), CPZ00_RS11470 (WP_096390999.1, 311 aa), CPZ00_RS11700 (WP_096391037.1, 290 aa)
  (1) Co-sirohydrochlorin + 2 H(+) = sirohydrochlorin + Co(2+). (2) Co-precorrin-2 + 3 H(+) = precorrin-2 + Co(2+)
- CbiG, Cobalt-precorrin 5A hydrolase (COG2073; EC 3.7.1.12): CPZ00_RS11375 (WP_096390982.1, 366 aa)
  Co-precorrin-5A + H2O = Co-precorrin-5B + acetaldehyde + H(+)
- CobT, NaMN:DMB phosphoribosyltransferase (COG2038; EC 2.4.2.21): CPZ00_RS01955 (WP_096389166.1, 372 aa)
  5,6-dimethylbenzimidazole + nicotinate beta-D-ribonucleotide = alpha-ribazole 5'-phosphate + nicotinate + H(+)
- CbiZ, Adenosylcobinamide hydrolase (COG1865; EC 3.5.1.90): CPZ00_RS09410 (WP_096390649.1, 307 aa)
  adenosylcob(III)inamide + H2O = (R)-1-aminopropan-2-ol + adenosylcob(III)yrate
Not found in this genome: CobF (COG2243), CobK (COG2099), CobT2 (COG4547), CobU (COG2087), CbiK (COG4822), CbiD (COG1903)

Pathway or system: Cobalamine/B12 biosynthesis.
